One subsystem of EMBL GEMs Leptospira meyeri serovar Hardjo str Went 5, a genome-scale metabolic model of Leptospira meyeri serovar Hardjo str Went 5: 3 reactions and 1 gene.
The model file names no subsystems; reactions are grouped by the subsystem or pathway that their identifiers have in BiGG, VMH, KEGG or MetaCyc, so a group may be only a fragment of its pathway.

1. FMN reductase  NADPH dependent
   FMN + H+ + NADPH → NADP+ + Flavin mononucleotide reduced  (cytosol)

2. NADH dehydrogenase  Menaquinone 7  no proton
   H+ + NADH + Menaquinone 7 → NAD+ + Menaquinol 7  (cytosol)
   Genes: CLV96_RS05695 [WP_004786186_1]

3. Nitrate reductase
   2 H+ [cytosol] + Nitrate [cytosol] + Menaquinol 7 [cytosol] → H2O [cytosol] + Nitrite [cytosol] + 2 H+ [extracellular space] + Menaquinone 7 [cytosol]

Subsystem: Membrane bioenergetics